Meiosis

Organism: Mus musculus
Source: Reactome R-MMU-1500620

Inferred computationally, by protein orthology, from the curated human pathway; names of forms and residue numbers follow that pathway's proteins.

Parent pathway: Cell Cycle; Reproduction
Child pathways:
- Meiotic recombination

References, PMID: 16543383, 18948708, 20364103, 20051984

Members (sub-pathways included) (4): Dmc1, Fignl1, Firrm, Rad51